Bacterial chemotaxis - Pyrococcus yayanosii
KEGG pathway pya02030
Organism: Pyrococcus yayanosii (Prokaryotes > Archaea > Methanobacteriota > Pyrococcus)
Genes are placed on KEGG's reference pathway by orthology. The organism may not use every step.
Class: Cellular Processes > Cell motility

## Interactions and regulation (reference wiring, genes placed by orthology)
PYCH_15450 [cheA] activates PYCH_15430 [cheY] and PYCH_15440 [cheB] by phosphorylation.
PYCH_15440 [cheB] activates and inhibits PYCH_15410 [mcp]/PYCH_15490 [mcp]/PYCH_18590 [mcp] by demethylation.
PYCH_15410 [mcp]/PYCH_15490 [mcp]/PYCH_18590 [mcp] activates the complex of PYCH_15400 [cheW] + PYCH_15450 [cheA].
PYCH_15430 [cheY] dissociates from PYCH_15460 [cheC]/PYCH_15470 [cheC].
PYCH_15460 [cheC]/PYCH_15470 [cheC] binds PYCH_15480 [cheD].
PYCH_15480 [cheD] activates PYCH_15410 [mcp]/PYCH_15490 [mcp]/PYCH_18590 [mcp].
PYCH_15420 [cheR] activates and inhibits PYCH_15410 [mcp]/PYCH_15490 [mcp]/PYCH_18590 [mcp] by methylation.

## Genes
PYCH_15410: methyl-accepting chemotaxis protein [K03406]
PYCH_15490: methyl-accepting chemotaxis protein [K03406]
PYCH_18590: methyl-accepting chemotaxis related protein [K03406]
PYCH_15450: chemotaxis histidine kinase [K03407; EC 2.7.13.3]
PYCH_15400: purine-binding chemotaxis protein (cheW) [K03408]
PYCH_15430: chemotaxis response regulator [K03413]
PYCH_15460: cheC-2 chemotaxis protein cheC [K03410]
PYCH_15470: chemotaxis protein cheC [K03410]
PYCH_15440: chemotaxis-specific methylesterase [K03412; EC 3.1.1.61, 3.5.1.44]
PYCH_15480: chemoreceptor glutamine deamidase CheD [K03411; EC 3.5.1.44]
PYCH_15420: chemotaxis protein methyltransferase [K00575; EC 2.1.1.80]
PYCH_08170: methyl-accepting chemotaxis protein
